Mismatch repair - Mycolicibacter minnesotensis
KEGG pathway mmin03430
Organism: Mycolicibacter minnesotensis (Prokaryotes > Bacteria > Actinomycetota > Mycolicibacter)
Derived from the reference map by orthology, which does not show that the pathway is active here.
Class: Genetic Information Processing > Replication and repair

Genes
- uvrD2 (MMIN_06120): ATP-dependent DNA helicase UvrD2 [K03657; EC 5.6.2.4]
- MMIN_06160: ATP-dependent DNA helicase [K03657; EC 5.6.2.4]
- uvrD1 (MMIN_25210): ATP-dependent DNA helicase UvrD1 [K03657; EC 5.6.2.4]
- xseA (MMIN_27100): exodeoxyribonuclease 7 large subunit [K03601; EC 3.1.11.6]
- MMIN_27090: hypothetical protein [K03602; EC 3.1.11.6]
- ssb (MMIN_17070): single-stranded DNA-binding protein [K03111]
- MMIN_30250: single-stranded DNA-binding protein [K03111]
- dnaE1 (MMIN_37830): DNA-directed DNA polymerase [K02337; EC 2.7.7.7]
- dnaN (MMIN_17560): DNA polymerase III subunit beta [K02338; EC 2.7.7.7]
- MMIN_14610: DNA polymerase III subunit gamma/tau [K02343; EC 2.7.7.7]
- MMIN_30950: hypothetical protein [K02340; EC 2.7.7.7]
- MMIN_13460: DNA polymerase [K02341; EC 2.7.7.7]
- MMIN_14460: DNA polymerase III subunit epsilon [K02342; EC 2.7.7.7]
- MMIN_33230: hypothetical protein [K02342; EC 2.7.7.7]
- ligA (MMIN_04360): DNA ligase A [K01972; EC 6.5.1.2]
